Organism: Rattus norvegicus

Inferred computationally, by protein orthology, from the curated human pathway; names of forms and residue numbers follow that pathway's proteins.

Steps, following the curated links (steps without a link are placed after those that make their inputs):

(1) G protein alpha (i)-SRC complex catalyzes SRC to p-Y419-SRC
Inputs: G alpha (i):GTP:SRC-1 [plasma membrane] + ATP [cytosol]
Outputs: G protein alpha (i):GTP:p-Y419-SRC [plasma membrane] + ADP [cytosol]
Catalyst: G alpha (i):GTP:SRC-1 [plasma membrane], protein tyrosine kinase activity (active unit: G alpha (i): GTP) (EC 2.7.10.2)
Where:
  G alpha (i):GTP:SRC-1 = complex of G alpha (i): GTP, SRC
  G alpha (i): GTP = complex of GTP, G alpha (i)
  G alpha (i) = any of Gnai3, Gnai1, Gnai2, Gnat3
  G protein alpha (i):GTP:p-Y419-SRC = complex of G alpha (i): GTP, p-Y419-SRC (Src)(1-536) {O4'-phospho-L-tyrosine at 417}
References, PMID: 11007482
Next: step 2

(2) G protein alpha (i)-SRC complex dissociates to G protein alpha (i) and Active SRC
Inputs: G protein alpha (i):GTP:p-Y419-SRC [plasma membrane]
Outputs: G alpha (i): GTP [plasma membrane] + p-Y419-SRC (Src)(1-536) {O4'-phospho-L-tyrosine at 417} [cytosol]
References, PMID: 11007482

(3) Active G alpha (i)–i1/i2/i3 binds RGS proteins
Inputs: G alpha (i): GTP + RGS1,3,4,5,6,7,8,9,10,11,12,13,14,16,17,18,19,20,21
Outputs: G alpha (i):GTP:RGS
Takes place in: plasma membrane
Where:
  RGS1,3,4,5,6,7,8,9,10,11,12,13,14,16,17,18,19,20,21 = any of RGS12, RGS14, RGS20, RGS7, RGS8, Rgs9, RGS1, RGS13, RGS16, RGS17, RGS18, RGS19, RGS21, RGS3, RGS4, RGS5
  G alpha (i):GTP:RGS = complex of G alpha (i): GTP, RGS1,3,4,5,6,7,8,9,10,11,12,13,14,16,17,18,19,20,21
References, PMID: 18434541, 12120503
Next: step 4

(4) G alpha (i)–i1/i2/i3 in G (i):RGS complex is inactivated
Inputs: G alpha (i):GTP:RGS [plasma membrane]
Outputs: G alpha (i):GDP:RGS [plasma membrane] + Pi [cytosol]
Catalyst: G alpha (i):GTP:RGS [plasma membrane], GTPase activity (active unit: RGS1,3,4,5,6,7,8,9,10,11,12,13,14,16,17,18,19,20,21) (EC 3.6.5.-)
Where:
  G alpha (i):GDP:RGS = complex of GDP, G alpha (i), RGS1,3,4,5,6,7,8,9,10,11,12,13,14,16,17,18,19,20,21
References, PMID: 18434541, 12120503
Next: step 5

(5) G alpha (i):RGS dissociates to inactive G alpha (i)–i1/i2/i3
Inputs: G alpha (i):GDP:RGS
Outputs: G-protein alpha (i):GDP + RGS1,3,4,5,6,7,8,9,10,11,12,13,14,16,17,18,19,20,21
Takes place in: plasma membrane
Where:
  G-protein alpha (i):GDP = complex of GDP, G alpha (i)
References, PMID: 18434541, 12120503

(6) Liganded Gi-activating GPCR acts as a GEF for Gi
Inputs: GTP [cytosol] + Ligand:GPCR complexes that activate Gi:Heterotrimeric G-protein Gi (inactive) [plasma membrane]
Outputs: GDP [cytosol] + Ligand:GPCR complexes that activate Gi:Heterotrimeric G-protein Gi (active) [plasma membrane]
Catalyst: Ligand:GPCR complexes that activate Gi:Heterotrimeric G-protein Gi (inactive) [plasma membrane], guanyl-nucleotide exchange factor activity
Negative regulators: GPSM1, GPSM3,(GPSM2, PCP2) [cytosol]
Where:
  Ligand:GPCR complexes that activate Gi:Heterotrimeric G-protein Gi (inactive) = complex of Heterotrimeric G-protein Gi (inactive), Ligand:GPCR complexes that activate Gi
  Heterotrimeric G-protein Gi (inactive) = complex of G-protein alpha (i):GDP, G-protein beta-gamma complex
  G-protein beta-gamma complex = complex of GNB, G-protein gamma subunit
  GNB = any of GNB1, GNB2, GNB3, GNB4, GNB5
  G-protein gamma subunit = any of GNG3, GNG4, Homologues of GNG5, GNG7, GNG8, Gng10-ps1, GNG11, GNG12, GNGT1
  Homologues of GNG5 = any of GNG5
  Ligand:GPCR complexes that activate Gi = any of C3AR1:C3a, AGTR2:AGT(25-32), APLNR:Apelin peptides, Bradykinin receptor:Bradykinin, C5AR1:C5a, GPER1:ESTG, Neuropeptides B/W receptor:neuropeptides B/W, Nociceptin receptor:Nociceptin, Opioid receptor:opioid ligand, CCR3,4,5:CCL5(24-91), CCR10:CCL27,28, CCR6:CCL20, CCR7:CCL19,21, CCR9:CCL25, CXCR1:CXCR1 ligands, CXCR2:CXCR2 ligands, CXCR3:CXCR3 ligands, CXCR4,7:CXCL12, CXCR5:CXCL13, CXCR6:CXCL16, Somatostatin receptor:somatostatin, HTR1B,D,E,F,HTR5A:5HT, HRH4:Hist, DRD3,4:DA, ADRA2A,B,C:ADR,NAd, CHRM2,CHRM4:AcCho, P2RY4:UTP, P2RY12:ADP, P2RY13:ADP, P2RY14:UDP-Glc, ADORA1,3:Ade-Rib, CNRs:Cannabinoids, CASR:Ca2+, GALR1-3:GAL, GPR17:Cysteinyl leukotrienes, PTGDR2:PGD2, LPAR1,2,3,5:LPA, Melatonin receptors:melatonin, Neuropeptide Y receptors:NPY receptor ligands, PTGER3:PGE2, S1PR2-5:S1P, FPR2:FPR2 ligands, FPR1:FMLP, FPR3:FPR3 ligands, RXFP3:Relaxin-3, GPR18:NAGLY, MCHR1,MCHR2:PMCH(147-165), NMUR2:NMS, NMUR1,NMUR2:NMU, Group II and III metabotropic gutamate receptors:Glu, TAS2Rs:Bitter-tasting compounds, SUCNR1:SUCCA, OXGR1:2OG, HCAR1:LACT, HCAR2:HCAR2 ligands, HCAR3:HCAR3 ligands, CX3CR1:CX3CL1, CCL13:CCL2,CCR3, CCR8:CCL1, CCL4,(CCL4L):CCR5,CCR1, GPR183:7alpha,25-dihydroxycholesterol, GPR37:PSAP fragments, GPR37L1:Prosaposin fragments, GABBR1:GABBR2:GABA, TAS1R1:TAS1R3:L-Glu, TAS1R2:TAS1R3:Sweet taste compounds
  C3AR1:C3a = complex of C3(672-748), C3AR1
  AGTR2:AGT(25-32) = complex of AGT(25-32), AGTR2
  APLNR:Apelin peptides = complex of APLN(65-77), APLNR
  Bradykinin receptor:Bradykinin = complex of BDKRB1,BDKRB2, Kng1 (Kng2l1)
  BDKRB1,BDKRB2 = any of BDKRB1, BDKRB2
  C5AR1:C5a = complex of C5AR1, C5(678-751)
  GPER1:ESTG = complex of ESTG, GPER1
  ESTG = estrogen
  Neuropeptides B/W receptor:neuropeptides B/W = complex of Neuropeptides B/W, NPBWR1
  Neuropeptides B/W = any of NPB(25-48), NPW(33-55)
  Nociceptin receptor:Nociceptin = complex of OPRL1, PNOC(130-146)
  Opioid receptor:opioid ligand = complex of Opioid ligands, Opioid receptors
  Opioid ligands = any of POMC(237-267), PDYN(207-238), PENK(230-234)
  Opioid receptors = any of OPRD1, OPRM1, OPRK1
  CCR3,4,5:CCL5(24-91) = complex of CCL5(24-91), CCR3,4,5
  CCR3,4,5 = any of CCR3, CCR4, CCR5
  CCR10:CCL27,28 = complex of CCR10, CCL27
  CCR6:CCL20 = complex of CCL20(27-96), CCR6
  CCR7:CCL19,21 = complex of CCL19,21, CCR7
  CCL19,21 = any of CCL19, Q5RJN3
  CCR9:CCL25 = complex of CCR9, A0A8I6AS46
  CXCR1:CXCR1 ligands = complex of CXCL6(38-114), CXCR1
  CXCR2:CXCR2 ligands = complex of CXCR2 ligands, CXCR2
  CXCR2 ligands = any of CXCL6(38-114), CXCL1(35-107), Homologues of CXCL2(35-107), CXCL4 homotetramer, PPBP(35-128) homologue Q99ME0
  Homologues of CXCL2(35-107) = any of CXCL1(35-107), CXCL2(35-107), Cxcl3
  CXCL4 homotetramer = complex of 4 PF4(48-101) (Pf4)
  CXCR3:CXCR3 ligands = complex of CXCR3, CXCR3 ligands
  CXCR3 ligands = any of CXCL9, CXCL10(22-98), CXCL11
  CXCR4,7:CXCL12 = complex of CXCR4,7, CXCL12(22-93)
  CXCR4,7 = any of Ackr3, CXCR4
  CXCR5:CXCL13 = complex of CXCL13, CXCR5
  CXCR6:CXCL16 = complex of A0A8I5ZMR2, CXCL16
  Somatostatin receptor:somatostatin = complex of Somatostatin receptors, SST(103-116)
  Somatostatin receptors = any of SSTR1, SSTR2, SSTR3, SSTR4, SSTR5
  HTR1B,D,E,F,HTR5A:5HT = complex of 5HT, HTR1B,D,E,F,HTR5A
  5HT = serotonin(1+)
  HTR1B,D,E,F,HTR5A = any of HTR1B, HTR1D, HTR1F, HTR5A
  HRH4:Hist = complex of HRH4, Hist
  Hist = histaminium
  DRD3,4:DA = complex of DRD3,4, DA
  DRD3,4 = any of DRD3, DRD4
  DA = dopaminium(1+)
  ADRA2A,B,C:ADR,NAd = complex of ADR, NAd, ADRA2A,B,C
  ADR, NAd = any of ADR, NAd
  ADR = (R)-adrenaline(1+)
  NAd = (R)-noradrenaline(1+)
  ADRA2A,B,C = any of ADRA2A, ADRA2B, ADRA2C
  CHRM2,CHRM4:AcCho = complex of CHRM2,CHRM4, AcCho
  CHRM2,CHRM4 = any of CHRM2, CHRM4
  AcCho = acetylcholine
  P2RY4:UTP = complex of P2RY4, UTP
  P2RY12:ADP = complex of ADP, P2ry12
  P2RY13:ADP = complex of ADP, P2ry13
  P2RY14:UDP-Glc = complex of P2ry14, UDP-Glc
  UDP-Glc = UDP-alpha-D-glucose(2-)
  ADORA1,3:Ade-Rib = complex of ADORA1,3, Ade-Rib
  ADORA1,3 = any of ADORA3, ADORA1
  Ade-Rib = adenosine
  CNRs:Cannabinoids = complex of CNRs, Cannabinoids
  CNRs = any of CNR1, CNR2, GPR55
  Cannabinoids = any of AEA, 2AG
  AEA = anandamide
  2AG = 2-arachidonoylglycerol
  CASR:Ca2+ = complex of Ca2+, CASR
  GALR1-3:GAL = complex of GAL, GALR1-3
  GALR1-3 = any of GALR1, GALR2, GALR3
  GPR17:Cysteinyl leukotrienes = complex of LTC4,LTD4,LTE4, GPR17
  LTC4,LTD4,LTE4 = any of LTC4, LTD4, LTE4
  LTC4 = leukotriene C4(2-)
  LTD4 = leukotriene D4(1-)
  LTE4 = leukotriene E4(1-)
  PTGDR2:PGD2 = complex of PGD2, PTGDR2
  PGD2 = prostaglandin D2(1-)
  LPAR1,2,3,5:LPA = complex of LPAR1,2,3,5, LPA
  LPAR1,2,3,5 = any of LPAR1, A0A0G2K505, LPAR3, LPAR5
  LPA = 1-octadec-9-enoylglycero-3-phosphate
  Melatonin receptors:melatonin = complex of MTNR1B, MLT
  MLT = melatonin
  Neuropeptide Y receptors:NPY receptor ligands = complex of NPY receptor ligands, Neuropeptide Y receptors
  NPY receptor ligands = any of NPY, PPY(30-65), PYY(29-64)
  Neuropeptide Y receptors = any of NPY1R, Npy4r, NPY5R
  PTGER3:PGE2 = complex of PGE2, PTGER3
  PGE2 = prostaglandin E2(1-)
  S1PR2-5:S1P = complex of C18-S1P, S1PR2-5
  C18-S1P = sphingosine 1-phosphate(1-)
  S1PR2-5 = any of S1PR2, S1PR3, S1PR4, S1PR5
  FPR2:FPR2 ligands = complex of FPR2, FPR2 ligands
  FPR2 ligands = any of LXA4, ANXA1, Homologues of CCL23-2, APP(672-713) (App)
  LXA4 = lipoxin A4(1-)
  Homologues of CCL23-2 = any of Ccl9, Ccl6
  FPR1:FMLP = complex of FPR1, FMLP
  FMLP = N-formyl-L-methionyl-L-leucyl-L-phenylalanine
  FPR3:FPR3 ligands = complex of Homologues of FPR3, FPR3 ligands
  Homologues of FPR3 = any of Fpr2, Fpr2l1, Fpr2l3
  FPR3 ligands = any of ANXA1, HEBP1
  RXFP3:Relaxin-3 = complex of Relaxin-3, Q5Y986
  Relaxin-3 = complex of RLN3(119-142), RLN3(26-52)
  GPR18:NAGLY = complex of GPR18, NAGLY
  NAGLY = N-arachidonoylglycine
  MCHR1,MCHR2:PMCH(147-165) = complex of MCHR1, PMCH(147-165)
  NMUR2:NMS = complex of NMS, NMUR2
  NMUR1,NMUR2:NMU = complex of NMU, NMUR1,NMUR2
  NMUR1,NMUR2 = any of NMUR1, NMUR2
  Group II and III metabotropic gutamate receptors:Glu = complex of GRM2,GRM3,GRM4,GRM6,GRM7,GRM8, L-Glu
  GRM2,GRM3,GRM4,GRM6,GRM7,GRM8 = any of GRM2, GRM3, GRM4, GRM6, GRM7, GRM8
  L-Glu = L-glutamate(1-)
  TAS2Rs:Bitter-tasting compounds = complex of Bitter-tasting compounds, TAS2Rs
  Bitter-tasting compounds = any of Absynthin, Aloin, AITC, Amarogentin, Amygdalin, Andrographolide, Arborescin, Arbutin, Arglabin, Aristolochic acid, Artemorin, Brucine, Camphor, Caffeine, Cascarillin, Chloramphenicol, Cnicin, Colchicine, coumarin, Crispolide, Cucurbitacin B, Cucurbitacin E, Erythromycin, Ethylpyrazine, Falcarindiol, Grosshemin, Helicin, cis-isohumulone, Limonin, Noscapine, Papaverine, Parthenolide, Picrotoxinin, Phenethyl isothiocyanate, Quassin, Quinine, Salicin, Sinigrin, Strychnine, Tatridin B, Thiamine, Alpha-thujone, Yohimbine
  Absynthin = absinthin
  AITC = allyl isothiocyanate
  Arbutin = hydroquinone O-beta-D-glucopyranoside
  Aristolochic acid = aristolochic acid A
  Thiamine = vitamin B1
  TAS2Rs = any of Tas2r119, Homologues of TAS2R10, Tas2r13 (Tas2r121), Tas2r140, Tas2r16 (Tas2r118), Homologues of TAS2R19, Tas2r120(1-309), TAS2R3 (Tas2r137), Homologues of TAS2R30, Homologues of TAS2R31, Tas2r38 (Tas2r138), Tas2r39 (Tas2r139), TAS2R4 (Tas2r108), Tas2r40 (Tas2r144), Tas2r41 (Tas2r126), Tas2r145 (Tas2r131), Tas2r135, TAS2R7 (Tas2r130)
  Homologues of TAS2R10 = any of Tas2r105, Tas2r107
  Homologues of TAS2R19 = any of Tas2r136(1-299), Tas2r120(1-299)
  Homologues of TAS2R30 = any of Tas2r136(1-319), Tas2r120(1-319)
  Homologues of TAS2R31 = any of Tas2r136(1-309), Tas2r120(1-309)
  SUCNR1:SUCCA = complex of SUCCA, SUCNR1
  SUCCA = succinate(2-)
  OXGR1:2OG = complex of 2OG, OXGR1
  2OG = 2-oxoglutarate(2-)
  HCAR1:LACT = complex of HCAR1, LACT
  LACT = (S)-lactic acid
  HCAR2:HCAR2 ligands = complex of HCAR2, HCAR2 ligands
  HCAR2 ligands = any of 3-hydroxybutyric acid, NCA
  NCA = nicotinate
  HCAR3:HCAR3 ligands = complex of Hcar2, HCAR3 ligands
  HCAR3 ligands = any of 3-hydroxyoctanoic acid, NCA
  CX3CR1:CX3CL1 = complex of CX3CR1, Cx3cl1
  CCL13:CCL2,CCR3 = complex of CCR3, Ccl11
  CCR8:CCL1 = complex of CCR8, CCL1
  CCL4,(CCL4L):CCR5,CCR1 = complex of CCL4(24-92), CCR5, CCR1
  CCR5, CCR1 = any of Ccr1l1, CCR5
  GPR183:7alpha,25-dihydroxycholesterol = complex of GPR183, 7a,25-OHC
  7a,25-OHC = 7alpha,25-dihydroxycholesterol
  GPR37:PSAP fragments = complex of GPR37, PSAP(326-340)
  GPR37L1:Prosaposin fragments = complex of Gpr37l1, PSAP(326-340)
  GABBR1:GABBR2:GABA = complex of GABA, GABBR1:GABBR2
  GABA = gamma-aminobutyric acid zwitterion
  GABBR1:GABBR2 = complex of GABBR2, GABBR1
  TAS1R1:TAS1R3:L-Glu = complex of L-Glu, TAS1R1:TAS1R3
  TAS1R1:TAS1R3 = complex of TAS1R1, TAS1R3
  TAS1R2:TAS1R3:Sweet taste compounds = complex of Sweet taste compounds, TAS1R2:TAS1R3
  Sweet taste compounds = any of D-Trp, Suc, aspartame, SACC, sodium cyclamate, Glc, Fru, Mal
  D-Trp = D-tryptophan
  Suc = sucrose
  aspartame = aspartame zwitterion
  SACC = saccharin
  sodium cyclamate = Cyclamate
  Glc = D-glucopyranose
  Fru = D-fructose
  Mal = maltose
  TAS1R2:TAS1R3 = complex of TAS1R2, TAS1R3
  Ligand:GPCR complexes that activate Gi:Heterotrimeric G-protein Gi (active) = complex of Ligand:GPCR complexes that activate Gi, Heterotrimeric G-protein Gi (active)
  Heterotrimeric G-protein Gi (active) = complex of G alpha (i): GTP, G-protein beta-gamma complex
  GPSM1, GPSM3,(GPSM2, PCP2) = any of GPSM1, GPSM3, GPSM2, PCP2
References, PMID: 9032437, 12860983, 10969064, 8973305, 8015379, 18434541, 2834384, 11024022, 3086311, 24302560, 3113327, 15096500, 2534964, 2748346, 10559191, 10471929
Leads on, in another pathway, to: LARG activation by G alpha 12/13; G alpha (z) inhibits adenylate cyclase; G alpha (13) activates Rho guanine nucleotide exchange factor 1 (p115-RhoGEF); G alpha (12/13) auto-inactivates by hydrolysing GTP to GDP

(7) Opsins act as GEFs for G alpha-t
Inputs: GTP [cytosol] + G-alpha(t):GDP:G-beta-gamma:Opsins [plasma membrane]
Outputs: GDP [cytosol] + G-alpha(t):GTP:G-beta-gamma:Opsins [plasma membrane]
Catalyst: Opsins:photon [photoreceptor disc membrane], guanyl-nucleotide exchange factor activity
Where:
  G-alpha(t):GDP:G-beta-gamma:Opsins = complex of Opsins:photon, G-alpha(t)-GDP:G-beta-gamma
  Opsins:photon = complex of Light-sensing opsins, Photon
  Light-sensing opsins = any of RHO, Opn1mw, OPN1SW, OPN3, OPN5, RGR, RRH
  G-alpha(t)-GDP:G-beta-gamma = complex of G-protein beta-gamma complex, G-alpha(t)-GDP
  G-alpha(t)-GDP = complex of GDP, G-protein alpha (t) subunit
  G-protein alpha (t) subunit = any of GNAT1(2-350), GNAT2
  G-alpha(t):GTP:G-beta-gamma:Opsins = complex of G-alpha(t)-GTP:G-beta-gamma, Opsins:photon
  G-alpha(t)-GTP:G-beta-gamma = complex of G-protein beta-gamma complex, G-alpha(t)-GTP
  G-alpha(t)-GTP = complex of GTP, G-protein alpha (t) subunit
References, PMID: 16634148, 8406495, 2534964

Members (sub-pathways included) (262): A0A0G2K505, A0A8I5ZMR2, A0A8I6AS46, Ackr3, Adcy1, Adcy2, Adcy3, Adcy4, Adcy5, Adcy6, Adcy7, Adcy8, Adcy9, Adora1, Adora3, Adra2a, Adra2b, Adra2c, Agt, Agtr2, Anxa1, Apln, Aplnr, App, Bdkrb1, Bdkrb2, C3, C3ar1, C5, C5ar1, Calm3, Camk4, Camkk1, Camkk2, Casr, Ccl1, Ccl11, Ccl19, Ccl20, Ccl27, Ccl4, Ccl5, Ccl6, Ccl9, Ccr10, Ccr1l1, Ccr3, Ccr4, Ccr5, Ccr6, Ccr7, Ccr8, Ccr9, Cdk5, Chrm2, Chrm4, Cnr1, Cnr2, Cx3cl1, Cx3cr1, Cxcl1, Cxcl10, Cxcl11, Cxcl12, Cxcl13, Cxcl16, Cxcl2, Cxcl3, Cxcl6, Cxcl9, Cxcr1, Cxcr2, Cxcr3, Cxcr4, Cxcr5, Drd3, Drd4, Fpr1, Fpr2, Fpr2l1, Fpr2l3, Gabbr1, Gabbr2, Gal, Galr1, Galr2, Galr3, Gna11, Gna14, Gnai1, Gnai2, Gnai3, Gnal, Gnaq, Gnat1, Gnat2, Gnat3, Gnb1, Gnb2, Gnb3, Gnb4, Gnb5, Gng10-ps1, Gng11, Gng12, Gng3, Gng4, Gng5, Gng7, Gng8, Gngt1, Gper1, Gpr17, Gpr18, Gpr183, Gpr37, Gpr37l1, Gpr55, Gpsm1, Gpsm2, Gpsm3, Grk2, Grm2, Grm3, Grm4, Grm6, Grm7, Grm8, Hcar1, Hcar2, Hebp1, Hrh4, Htr1b, Htr1d, Htr1f, Htr5a, Kng2l1, Lpar1, Lpar3, Lpar5, Mapk1, Mchr1, Mtnr1b, Nms, Nmu, Nmur1, Nmur2, Npb, Npbwr1, Npw, Npy, Npy1r, Npy4r, Npy5r, Opn1mw, Opn1sw, Opn3, Opn5, Oprd1, Oprk1, Oprl1, Oprm1, Oxgr1, P2ry12, P2ry13, P2ry14, P2ry4, Pcp2, Pde1a, Pde1b, Pde1c, Pde4a, Pde4b, Pde4c, Pde4d, Pdyn, Penk, Pf4, Pla2g4a, Plcb1, Plcb2, Plcb3, Plcb4, Pmch, Pnoc, Pomc, Ppp1ca, Ppp1r1b, Ppp2ca, Ppp2cb, Ppp2r1a, Ppp2r1b, Ppp2r5d, Ppy, Prkaca, Prkacb, Prkar1a, Prkar1b, Prkar2a, Prkar2b, Prkca, Prkcd, Prkcg, Psap, Ptgdr2, Ptger3, Pyy, Q5RJN3, Q5Y986, Q99ME0, Rgr, Rgs1, Rgs12, Rgs13, Rgs14, Rgs16, Rgs17, Rgs18, Rgs19, Rgs20, Rgs21, Rgs3, Rgs4, Rgs5, Rgs7, Rgs8, Rgs9, Rho, Rln3, Rrh, S1pr2, S1pr3, S1pr4, S1pr5, Src, Sst, Sstr1, Sstr2, Sstr3, Sstr4, Sstr5, Sucnr1, Tas1r1, Tas1r2, Tas1r3, Tas2r105, Tas2r107, Tas2r108, Tas2r118, Tas2r119, Tas2r120, Tas2r121, Tas2r126, Tas2r130, Tas2r131, Tas2r135, Tas2r136, Tas2r137, Tas2r138, Tas2r139, Tas2r140, Tas2r144

Name of the pathway: G alpha (i) signalling events
Reactome R-RNO-418594

Parent pathway: GPCR downstream signalling
Child pathways:
- Opioid Signalling

References, PMID: 11007482, 18434541, 3113327, 9278091, 12058044